# Glycosphingolipid biosynthesis - ganglio series - Cryptococcus bacillisporus
KEGG pathway cbas00604
Organism: Cryptococcus bacillisporus (Eukaryotes > Fungi > Basidiomycetes > Tremellomycetes)
Projected from a reference pathway through KEGG orthologs, so not all of it need apply to this organism.
Class: Metabolism > Glycan biosynthesis and metabolism

Reactions:
* GM2 => GM3. GM2 + H2O <=> GM3 + N-Acetyl-D-galactosamine (R06004, EC 3.2.1.52). Catalysed by hexosaminidase: I312_104037 (91984082).

Other genes on the map:
* I312_106138 (91986181): MFS transporter, PAT family, solute carrier family 33 (acetyl-CoA transportor), member 1 [K03372; EC 2.3.1.-]
